L-threonine degradation via oxydo-reductase pathway in Gynuella sunshinyii YC6258

Class: Amino-acid degradation. Proteins placed by automatic annotation (unreviewed entries).

Sub-pathway: glycine from L-threonine
Step 1 of 2: L-threonine 3-dehydrogenase (EC 1.1.1.103). Genes: tdh (YC6258_00029, A0A0C5UXQ0)
  L-threonine + NAD(+) = (2S)-2-amino-3-oxobutanoate + NADH + H(+) [RHEA:13161]
Step 2 of 2: glycine C-acetyltransferase (EC 2.3.1.29). Genes: kbl (YC6258_00028, A0A0C5VP98)
  glycine + acetyl-CoA = (2S)-2-amino-3-oxobutanoate + CoA [RHEA:20736]
